EMBL GEMs Kitasatospora cheerisanensis KCTC 2395: Tyrosine, Tryptophan, and Phenylalanine Metabolism
Organism: Kitasatospora cheerisanensis KCTC 2395
21 reactions and 24 genes.
The model file names no subsystems; reactions are grouped by the subsystem or pathway that their identifiers have in BiGG, VMH, KEGG or MetaCyc, so a group may be only a fragment of its pathway.

1. 3-deoxy-D-arabino-heptulosonate 7-phosphate synthetase (DDPA), EC 2.5.1.54
   D-Erythrose 4-phosphate + H2O + Phosphoenolpyruvate => 2-Dehydro-3-deoxy-D-arabino-heptonate 7-phosphate + Phosphate  (cytosol)
   Genes: WP_035861738.1

2. 3-dehydroquinate synthase (DHQS), EC 4.2.3.4
   2-Dehydro-3-deoxy-D-arabino-heptonate 7-phosphate => 3-Dehydroquinate + Phosphate  (cytosol)
   Genes: WP_035860016.1

3. 3-dehydroquinate dehydratase, irreversible (DHQTi), EC 4.2.1.10
   3-Dehydroquinate => 3-Dehydroshikimate + H2O  (cytosol)
   Genes: WP_035860015.1

4. Shikimate dehydrogenase (SHK3Dr), EC 1.1.1.282
   3-Dehydroshikimate + H+ + NADPH <=> NADP+ + Shikimate  (cytosol)
   Genes: WP_035860022.1

5. Shikimate kinase (SHKK), EC 2.7.1.71
   ATP + Shikimate => ADP + H+ + Shikimate 5-phosphate  (cytosol)
   Genes: WP_035860018.1

6. 3-phosphoshikimate 1-carboxyvinyltransferase (PSCVT), EC 2.5.1.19
   Phosphoenolpyruvate + Shikimate 5-phosphate <=> 5-O-(1-Carboxyvinyl)-3-phosphoshikimate + Phosphate  (cytosol)
   Genes: WP_035861114.1 or WP_035865799.1 or WP_035867322.1

7. Chorismate synthase (CHORS), EC 4.2.3.5
   5-O-(1-Carboxyvinyl)-3-phosphoshikimate => Chorismate + Phosphate  (cytosol)
   Genes: WP_035860020.1

8. Anthranilate synthase (ANS), EC 4.1.3.27
   Chorismate + L-Glutamine => Anthranilate + L-Glutamate + H+ + Pyruvate  (cytosol)
   Genes: WP_035861519.1 or WP_035874754.1

9. Anthranilate phosphoribosyltransferase (ANPRT), EC 2.4.2.18
   Anthranilate + 5-Phospho-alpha-D-ribose 1-diphosphate => Diphosphate + N-(5-Phospho-D-ribosyl)anthranilate  (cytosol)
   Genes: WP_035861808.1

10. Phosphoribosylanthranilate isomerase (irreversible) (PRAIi), EC 5.3.1.24
   N-(5-Phospho-D-ribosyl)anthranilate => 1-(2-Carboxyphenylamino)-1-deoxy-D-ribulose 5-phosphate  (cytosol)
   Genes: WP_035861549.1

11. Indole-3-glycerol-phosphate synthase (IGPS), EC 4.1.1.48
   1-(2-Carboxyphenylamino)-1-deoxy-D-ribulose 5-phosphate + H+ => C'-(3-Indolyl)-glycerol 3-phosphate + CO2 + H2O  (cytosol)
   Genes: WP_035861509.1

12. Tryptophan synthase (indoleglycerol phosphate) (TRPS1), EC 4.2.1.20
   C'-(3-Indolyl)-glycerol 3-phosphate + L-Serine => Glyceraldehyde 3-phosphate + H2O + L-Tryptophan  (cytosol)
   Genes: WP_035861502.1 and WP_035861506.1

13. Tryptophan synthase (indoleglycerol phosphate) (TRPS3), EC 4.2.1.20
   C'-(3-Indolyl)-glycerol 3-phosphate => Glyceraldehyde 3-phosphate + Indole  (cytosol)
   Genes: WP_035861502.1 and WP_035861506.1

14. Tryptophan synthase (indole) (TRPS2), EC 4.2.1.20
   Indole + L-Serine => H2O + L-Tryptophan  (cytosol)
   Genes: WP_035864533.1 or (WP_035861502.1 and WP_035861506.1)

15. Phenylalanine transaminase (PHETA1), EC 2.6.1.9
   2-Oxoglutarate + L-Phenylalanine <=> L-Glutamate + Phenylpyruvate  (cytosol)
   Genes: WP_035863578.1 or WP_035864763.1 or WP_035865645.1 or WP_035871967.1

16. Tyrosine transaminase (TYRTA), EC 2.6.1.1, 2.6.1.5, 2.6.1.57
   2-Oxoglutarate + L-Tyrosine <=> 3-(4-Hydroxyphenyl)pyruvate + L-Glutamate  (cytosol)
   Genes: WP_035863578.1 or WP_035865645.1

17. Chorismate mutase (CHORM), EC 5.4.99.5
   Chorismate => Prephenate  (cytosol)
   Genes: WP_035865237.1

18. Prephenate dehydrogenase (PPND), EC 1.3.1.12
   NAD+ + Prephenate => 3-(4-Hydroxyphenyl)pyruvate + CO2 + NADH  (cytosol)
   Genes: WP_035865237.1 or WP_035867322.1

19. Prephenate dehydratase (PPNDH), EC 4.2.1.91
   H+ + Prephenate => CO2 + H2O + Phenylpyruvate  (cytosol)
   Genes: WP_035864587.1

20. Indole 3 pyruvate decarboxylase (INDPYRD), EC 4.1.1.74
   H+ + Indolepyruvate <=> CO2 + Indole 3 acetaldehyde  (cytosol)
   Genes: WP_035858857.1

21. Indolepyruvate ferredoxin oxidoreductase (IORb)
   CoA + Indolepyruvate + Ferredoxin (oxidized form 4:2) <=> CO2 + H+ + Ferredoxin (reduced form 4:2) + S-2-(indol-3-yl)acetyl-CoA  (cytosol)

Genes: WP_035861808.1, WP_035861519.1, WP_035874754.1, WP_035865237.1, WP_035860020.1, WP_035861738.1, WP_035860016.1, WP_035860015.1, WP_035861509.1, WP_035858857.1, WP_035863578.1, WP_035864763.1, WP_035865645.1, WP_035871967.1, WP_035867322.1, WP_035864587.1, WP_035861549.1, WP_035861114.1, WP_035865799.1, WP_035860022.1, WP_035860018.1, WP_035861502.1, WP_035861506.1, WP_035864533.1